One subsystem of Gut microbiome atlas model msp_1994, a genome-scale metabolic model of unclassified Prevotella (metagenomic species pangenome msp_1994): 10 reactions.
The model file names no subsystems; reactions are grouped by the subsystem or pathway that their identifiers have in BiGG, VMH, KEGG or MetaCyc, so a group may be only a fragment of its pathway.

reaction | equation | compartment | EC | gene rule | PMID
5-Aminolevulinate hydro-lyase(adding 5-aminolevulinate and | 2 5-Aminolevulinate => 2 H2O + H+ + Porphobilinogen | cytosol | 4.2.1.24 | - | -
Porphobilinogen ammonia-lyase (polymerizing) | H2O + 4 Porphobilinogen => 4 NH3 + Hydroxymethylbilane | cytosol | 2.5.1.61, 4.3.1.8 | - | -
Hydroxymethylbilane hydro-lyase(cyclizing) | Hydroxymethylbilane <=> H2O + UroporphyrinogenIII | cytosol | 4.2.1.75 | - | -
Protoporphyrin ferro-lyase | Protoporphyrin + Fe2+ => Heme + 2 H+ | cytosol | 4.99.1.1 | - | -
(S)-4-Amino-5-oxopentanoate 4,5-aminomutase | 5-Aminolevulinate <=> L-Glutamate1-semialdehyde | cytosol | 5.4.3.8 | - | -
L-glutamate-semialdehyde: NADP+ | NADPH + H+ + L-Glutamyl-tRNA-Glu <=> NADP + L-Glutamate1-semialdehyde + tRNA-Glu | cytosol | 1.2.1.70 | - | -
L-Glutamate:tRNA(Glu) ligase (AMP-forming) | ATP + L-Glutamate + H+ + tRNA-Glu => PPi + AMP + L-Glutamyl-tRNA-Glu | cytosol | 6.1.1.17, 6.1.1.24 | - | -
alpha-ribazole 5-phosphate phosphatase | H2O + alpha-Ribazole 5'-phosphate => Phosphate + H+ + alpha-Ribazole | cytosol | 3.1.3.73 | - | -
L-threonine-O-3-phosphate carboxy-lyase | H+ + L-Threonine phosphate => CO2 + (R)-1-Aminopropan-2-yl phosphate | cytosol | 4.1.1.81 | - | -
coproporphyrinogen-III:S-adenosyl-L-methionine | 2 S-Adenosyl-L-methionine + CoproporphyrinogenIII <=> 2 CO2 + 2 L-Methionine + ProtoporphyrinogenIX + 2 5'-Deoxyadenosine | cytosol | 1.3.99.22 | - | -

Subsystem: Porphyrin and chlorophyll metabolism